2699836.3 (emmamglass/ProbioticsAndWomensHealth): Glycerophospholipid metabolism
Organism: Staphylococcus roterodami
16 reactions and 18 genes.
The model file names no subsystems; reactions are grouped by the subsystem or pathway that their identifiers have in BiGG, VMH, KEGG or MetaCyc, so a group may be only a fragment of its pathway.
Gene identifiers with a prefix, such as lbl:LBL_1850, appear to be sequence matches in KEGG and can belong to other species.

reaction | equation | compartment | EC | gene rule | PMID
Phsophatidyl-L-serine carboxy-lyase | ps_BS + H+ <=> Phosphatidylethanolamine + CO2 | cytosol | 4.1.1.65 | lbl:LBL_1850 or tth:TT_C0815 or lst:LSS_02669 | -
Phosphatidylethanolamine phosphatidohydrolase | H2O + Phosphatidylethanolamine <=> 1,2-diacyl-sn-glycerol 3-phosphate + H+ + Aminoethanol | cytosol | 3.1.4.4 | tbd:Tbd_1474 | -
Phosphatidylcholine phosphatidohydrolase | Lecithin + H2O <=> Choline + H+ + 1,2-diacyl-sn-glycerol 3-phosphate | cytosol | 3.1.4.4 | tbd:Tbd_1474 | -
CTP:phosphatidate cytidyltransferase | CTP + 1,2-diacyl-sn-glycerol 3-phosphate <=> PPi + CDP-diacylglycerol | cytosol | 2.7.7.41 | suh:SAMSHR1132_11040 | -
CDPdiacylglycerol:sn-glycerol-3-phosphate 3-phosphatidyltransferase | CDP-diacylglycerol + Glycerol-3-phosphate <=> CMP + H+ + Phosphatidylglycerophosphate | cytosol | 2.7.8.5 | suh:SAMSHR1132_11260 | -
Phosphatidylglycerophosphate phosphohydrolase | Phosphatidylglycerophosphate + H2O <=> Phosphate + Phosphatidylglycerol | cytosol | 3.1.3.27 | pit:PIN17_A0288 | -
Phosphatidylglycerol cholinephosphohydrolase | Phosphatidylglycerol + H2O <=> H+ + Glycerol-3-phosphate + 1,2-Diacyl-sn-glycerol | cytosol | 3.1.4.3 | sug:SAPIG2059 | -
Geranylgeranyl Diphosphate:Sn-Glyceryl Phosphate Geranylgeranyltransferase | Glycerol-3-phosphate + Geranylgeranyl diphosphate => sn-3-O-(Geranylgeranyl)glycerol 1-phosphate + PPi + H+ | cytosol | 2.5.1.41 | mez:Mtc_2486 | -
1.1.1.8-RXN | NAD + Glycerol-3-phosphate <=> NADH + H+ + Glycerone-phosphate | cytosol | 1.1.1.8, 1.1.1.94 | suh:SAMSHR1132_13130 | -
Glycerol-3-Phosphate Dehydrogenase (Nad(P)+)-(Nadp) | NADP + Glycerol-3-phosphate <=> NADPH + H+ + Glycerone-phosphate | cytosol | 1.1.1.94 | suh:SAMSHR1132_13130 | -
RXN-6841 | FAD + Glycerol-3-phosphate <=> Glycerone-phosphate + FADH2 | cytosol | 1.1.5.3, 1.1.99.5 | sau:SA1142 | -
CTP:sn-glycerol-3-phosphate cytidylyltransferase | CTP + Glycerol-3-phosphate <=> CDPglycerol + PPi | cytosol | 2.7.7.39 | sau:SA0597 | -
Phosphatidylethanolamine Ethanolaminephosphohydrolase | H2O + Phosphatidylethanolamine <=> Phosphoethanolamine + H+ + 1,2-Diacyl-sn-glycerol | cytosol | 3.1.4.3 | sug:SAPIG2059 | -
cardiolipin synthase | 2 Phosphatidylglycerol <=> Cardiolipin + Glycerol | cytosol | 2.7.8.- | sah:SaurJH1_1406 or suh:SAMSHR1132_19120 | -
Glycerophosphodiester phosphodiesterase (Glycerophosphoethanolamine) | Glycerophosphoethanolamine + H2O => H+ + Glycerol-3-phosphate + Aminoethanol | cytosol | 3.1.4.2, 3.1.4.46 | suz:MS7_0214 or suh:SAMSHR1132_09670 or suj:SAA6159_01644 or suh:SAMSHR1132_08110 | -
Sn-Glycero-3-Phosphocholine Glycerophosphohydrolase | Glycerophosphocholine + H2O => H+ + Glycerol-3-phosphate + Choline | cytosol | 3.1.4.2, 3.1.4.46 | suz:MS7_0214 or suh:SAMSHR1132_09670 or suj:SAA6159_01644 or suh:SAMSHR1132_08110 | -